Target: Snx32
Organism: Mus musculus (translated from human by orthology)
Evidence: text mining, prediction, high-throughput screens or automatic expansion of pathway diagrams; not curated as such by hand
Identifier: Q80ZJ7
Protein name: Sorting nexin-32

Text-mined or predicted regulation:
- Transcription factors without a cited paper, each regulates transcription of Snx32: Ctcf, Mitf, Sox2, Stat1, Vdr [PAZAR, DoRothEA confidence D]; Fos [ENCODE-proximal, PAZAR, DoRothEA confidence D]; Hnf4a [JASPAR, PAZAR, DoRothEA confidence C]; Sp1 [ENCODE-proximal]; Znf592 [ReMap, DoRothEA confidence D]